MapMan bin: Multi-process regulation > phosphatidylinositol and inositol phosphate system > degradation > phosphoinositide 3-phosphatase (PTEN)
Species: Avicennia marina
Database: MapMan bin assignment (PLAZA 5.0)
Identifier: 27.5.2.5
Parent bin: Multi-process regulation > phosphatidylinositol and inositol phosphate system > degradation

Genes assigned to this bin (3):
- MSTRG.16723
- MSTRG.20175
- MSTRG.2861
